N(7)-methylguanine-tRNA biosynthesis in Pullulanibacillus pueri

Class: tRNA modification. Proteins placed by automatic annotation (unreviewed entries).

Member: tRNA (guanine(46)-N(7))-methyltransferase (EC 2.1.1.33). Genes: trmB (GCM10007096_43110, A0A8J3EPM5)
  guanosine(46) in tRNA + S-adenosyl-L-methionine = N(7)-methylguanosine(46) in tRNA + S-adenosyl-L-homocysteine [RHEA:42708]
